A KEGG organism pathway
Organism: Spiroplasma citri (Prokaryotes > Bacteria > Mycoplasmatota > Spiroplasma)
Derived from the reference map by orthology, which does not show that the pathway is active here.

[Reactions]
- Adenylyl-[sulfur-carrier protein] => Thiocarboxy-[sulfur-carrier protein]. [Enzyme]-S-sulfanylcysteine + Adenylyl-[sulfur-carrier protein] + Reduced acceptor <=> AMP + Thiocarboxy-[sulfur-carrier protein] + [Enzyme]-cysteine + Acceptor (R07461, EC 2.8.1.4). Catalysed by tRNA uracil 4-sulfurtransferase: thiI (SCITRI_001549).
- Thiamin monophosphate => Thiamine. Thiamin monophosphate + H2O <=> Thiamine + Orthophosphate (R02135, EC 3.1.3.100). Catalysed by ribosome biogenesis GTPase / thiamine phosphate phosphatase: engC (SCITRI_001572).
- Thiamine => Thiamin diphosphate. ATP + Thiamine <=> AMP + Thiamin diphosphate (R00619, EC 2.7.6.2). Catalysed by thiamine pyrophosphokinase: tpk (SCITRI_001570).
- Thiamin diphosphate => Thiamin monophosphate. Thiamin diphosphate + H2O <=> Thiamin monophosphate + Orthophosphate (R00615, EC 3.6.1.-). Catalysed by ribosome biogenesis GTPase / thiamine phosphate phosphatase: engC.
- Thiamin diphosphate => Thiamin triphosphate. Thiamin diphosphate + ADP <=> Thiamin triphosphate + AMP (R11319, EC 2.7.4.3). Catalysed by adenylate kinase: adk (SCITRI_00351).
- D-Glyceraldehyde 3-phosphate + Pyruvate => 1-Deoxy-D-xylulose 5-phosphate. Pyruvate + D-Glyceraldehyde 3-phosphate <=> 1-Deoxy-D-xylulose 5-phosphate + CO2 (R05636, EC 2.2.1.7). Catalysed by 1-deoxy-D-xylulose-5-phosphate synthase: dxs (SCITRI_00843).

The pathway described above: Thiamine metabolism - Spiroplasma citri
KEGG pathway sck00730
Class: Metabolism > Metabolism of cofactors and vitamins
